Pathway: Fatty acid degradation - Rhodoferax sp. WC2427
KEGG pathway rhof00071
Organism: Rhodoferax sp. WC2427 (Prokaryotes > Bacteria > Betaproteobacteria > Rhodoferax)
Genes are placed on KEGG's reference pathway by orthology. The organism may not use every step.
Class: Metabolism > Lipid metabolism

beta-Oxidation (module M00087, complete in this genome):
(1) Palmitoyl-CoA => trans-Hexadec-2-enoyl-CoA. Palmitoyl-CoA + FAD <=> trans-Hexadec-2-enoyl-CoA + FADH2 (R01279, EC 1.3.8.8). Catalysed by long-chain-acyl-CoA dehydrogenase: AB3G31_12485.
(2) trans-Hexadec-2-enoyl-CoA <=> (S)-3-Hydroxyhexadecanoyl-CoA. (S)-3-Hydroxyhexadecanoyl-CoA <=> trans-Hexadec-2-enoyl-CoA + H2O (R04738, EC 4.2.1.17). Catalysed by enoyl-CoA hydratase: AB3G31_18415.
(3) (S)-3-Hydroxyhexadecanoyl-CoA <=> 3-Oxopalmitoyl-CoA. (S)-3-Hydroxyhexadecanoyl-CoA + NAD+ <=> 3-Oxopalmitoyl-CoA + NADH + H+ (R04737, EC 1.1.1.35). Catalysed by 3-hydroxyacyl-CoA dehydrogenase: AB3G31_02010, AB3G31_12090.
(4) 3-Oxopalmitoyl-CoA <=> Tetradecanoyl-CoA + Acetyl-CoA. Tetradecanoyl-CoA + Acetyl-CoA <=> CoA + 3-Oxopalmitoyl-CoA (R03991, EC 2.3.1.16). Catalysed by acetyl-CoA acyltransferase: AB3G31_02020, AB3G31_12085.
(5) Tetradecanoyl-CoA => trans-Tetradec-2-enoyl-CoA. Tetradecanoyl-CoA + FAD <=> trans-Tetradec-2-enoyl-CoA + FADH2 (R03990, EC 1.3.8.8). Catalysed by long-chain-acyl-CoA dehydrogenase: AB3G31_12485.
(6) trans-Tetradec-2-enoyl-CoA <=> (S)-3-Hydroxytetradecanoyl-CoA. (S)-3-Hydroxytetradecanoyl-CoA <=> trans-Tetradec-2-enoyl-CoA + H2O (R04740, EC 4.2.1.17). Catalysed by enoyl-CoA hydratase: AB3G31_18415.
(7) (S)-3-Hydroxytetradecanoyl-CoA <=> 3-Oxotetradecanoyl-CoA. (S)-3-Hydroxytetradecanoyl-CoA + NAD+ <=> 3-Oxotetradecanoyl-CoA + NADH (R04739, EC 1.1.1.35). Catalysed by 3-hydroxyacyl-CoA dehydrogenase: AB3G31_02010, AB3G31_12090.
(8) 3-Oxotetradecanoyl-CoA <=> Lauroyl-CoA + Acetyl-CoA. Lauroyl-CoA + Acetyl-CoA <=> CoA + 3-Oxotetradecanoyl-CoA (R03858, EC 2.3.1.16). Catalysed by acetyl-CoA acyltransferase: AB3G31_02020, AB3G31_12085.
(9) Lauroyl-CoA => 2-trans-Dodecenoyl-CoA. Lauroyl-CoA + FAD <=> 2-trans-Dodecenoyl-CoA + FADH2 (R03857, EC 1.3.8.8). Catalysed by long-chain-acyl-CoA dehydrogenase: AB3G31_12485.
(10) 2-trans-Dodecenoyl-CoA <=> (S)-3-Hydroxydodecanoyl-CoA. (S)-3-Hydroxydodecanoyl-CoA <=> 2-trans-Dodecenoyl-CoA + H2O (R04170, EC 4.2.1.17). Catalysed by enoyl-CoA hydratase: AB3G31_18415.
(11) (S)-3-Hydroxydodecanoyl-CoA <=> 3-Oxododecanoyl-CoA. (S)-3-Hydroxydodecanoyl-CoA + NAD+ <=> 3-Oxododecanoyl-CoA + NADH + H+ (R04741, EC 1.1.1.35). Catalysed by 3-hydroxyacyl-CoA dehydrogenase: AB3G31_02010, AB3G31_12090.
(12) 3-Oxododecanoyl-CoA <=> Decanoyl-CoA + Acetyl-CoA. Decanoyl-CoA + Acetyl-CoA <=> CoA + 3-Oxododecanoyl-CoA (R04742, EC 2.3.1.16). Catalysed by acetyl-CoA acyltransferase: AB3G31_02020, AB3G31_12085.
(13) Decanoyl-CoA => trans-Dec-2-enoyl-CoA. Decanoyl-CoA + FAD <=> trans-Dec-2-enoyl-CoA + FADH2 (R04754, EC 1.3.8.8). Catalysed by long-chain-acyl-CoA dehydrogenase: AB3G31_12485.
(14) trans-Dec-2-enoyl-CoA <=> (S)-Hydroxydecanoyl-CoA. (S)-Hydroxydecanoyl-CoA <=> trans-Dec-2-enoyl-CoA + H2O (R04744, EC 4.2.1.17). Catalysed by enoyl-CoA hydratase: AB3G31_18415.
(15) (S)-Hydroxydecanoyl-CoA <=> 3-Oxodecanoyl-CoA. (S)-Hydroxydecanoyl-CoA + NAD+ <=> 3-Oxodecanoyl-CoA + NADH + H+ (R04743, EC 1.1.1.35). Catalysed by 3-hydroxyacyl-CoA dehydrogenase: AB3G31_02010, AB3G31_12090.
(16) 3-Oxodecanoyl-CoA <=> Octanoyl-CoA + Acetyl-CoA. Octanoyl-CoA + Acetyl-CoA <=> CoA + 3-Oxodecanoyl-CoA (R03778, EC 2.3.1.16). Catalysed by acetyl-CoA acyltransferase: AB3G31_02020, AB3G31_12085.
(17) Octanoyl-CoA => trans-Oct-2-enoyl-CoA. Octanoyl-CoA + FAD <=> trans-Oct-2-enoyl-CoA + FADH2 (R03777, EC 1.3.8.8). Catalysed by long-chain-acyl-CoA dehydrogenase: AB3G31_12485.
(18) trans-Oct-2-enoyl-CoA <=> (S)-3-Hydroxyoctanoyl-CoA. (S)-3-Hydroxyoctanoyl-CoA <=> trans-Oct-2-enoyl-CoA + H2O (R04746, EC 4.2.1.17). Catalysed by enoyl-CoA hydratase: AB3G31_18415.
(19) (S)-3-Hydroxyoctanoyl-CoA <=> 3-Oxooctanoyl-CoA. (S)-3-Hydroxyoctanoyl-CoA + NAD+ <=> 3-Oxooctanoyl-CoA + NADH + H+ (R04745, EC 1.1.1.35). Catalysed by 3-hydroxyacyl-CoA dehydrogenase: AB3G31_02010, AB3G31_12090.
(20) 3-Oxooctanoyl-CoA <=> Hexanoyl-CoA + Acetyl-CoA. Hexanoyl-CoA + Acetyl-CoA <=> CoA + 3-Oxooctanoyl-CoA (R04747, EC 2.3.1.16). Catalysed by acetyl-CoA acyltransferase: AB3G31_02020, AB3G31_12085.
(21) Hexanoyl-CoA => trans-Hex-2-enoyl-CoA. Hexanoyl-CoA + FAD <=> trans-Hex-2-enoyl-CoA + FADH2 (R04751, EC 1.3.8.8). Catalysed by long-chain-acyl-CoA dehydrogenase: AB3G31_12485.
(22) trans-Hex-2-enoyl-CoA <=> (S)-Hydroxyhexanoyl-CoA. (S)-Hydroxyhexanoyl-CoA <=> trans-Hex-2-enoyl-CoA + H2O (R04749, EC 4.2.1.17). Catalysed by enoyl-CoA hydratase: AB3G31_18415.
(23) (S)-Hydroxyhexanoyl-CoA <=> 3-Oxohexanoyl-CoA. (S)-Hydroxyhexanoyl-CoA + NAD+ <=> 3-Oxohexanoyl-CoA + NADH + H+ (R04748, EC 1.1.1.35). Catalysed by 3-hydroxyacyl-CoA dehydrogenase: AB3G31_02010, AB3G31_12090.
(24) 3-Oxohexanoyl-CoA <=> Butanoyl-CoA + Acetyl-CoA. Acetyl-CoA + Butanoyl-CoA <=> CoA + 3-Oxohexanoyl-CoA (R01177, EC 2.3.1.16, 2.3.1.9). Catalysed by acetyl-CoA C-acetyltransferase: AB3G31_05740, bktB (AB3G31_13825), AB3G31_17595, AB3G31_19020, AB3G31_12085; acetyl-CoA acyltransferase: AB3G31_02020, AB3G31_12085.
(25) Butanoyl-CoA => Crotonoyl-CoA. Reaction R01175. No gene is listed for this step.
(26) Crotonoyl-CoA <=> (S)-3-Hydroxybutanoyl-CoA. (S)-3-Hydroxybutanoyl-CoA <=> Crotonoyl-CoA + H2O (R03026, EC 4.2.1.17). Catalysed by enoyl-CoA hydratase: AB3G31_18415.
(27) (S)-3-Hydroxybutanoyl-CoA <=> Acetoacetyl-CoA. (S)-3-Hydroxybutanoyl-CoA + NAD+ <=> Acetoacetyl-CoA + NADH + H+ (R01975, EC 1.1.1.35). Catalysed by 3-hydroxyacyl-CoA dehydrogenase: AB3G31_02010, AB3G31_12090.
(28) Acetoacetyl-CoA <=> Acetyl-CoA. 2 Acetyl-CoA <=> CoA + Acetoacetyl-CoA (R00238, EC 2.3.1.16, 2.3.1.9). Catalysed by acetyl-CoA C-acetyltransferase: AB3G31_05740, bktB, AB3G31_17595, AB3G31_19020, AB3G31_12085; acetyl-CoA acyltransferase: AB3G31_02020, AB3G31_12085.

Further reactions:
  Hexadecanoic acid <=> Palmitoyl-CoA. ATP + Hexadecanoic acid + CoA <=> AMP + Palmitoyl-CoA + Diphosphate (R01280, EC 6.2.1.3). Catalysed by long-chain-fatty-acid---CoA ligase: AB3G31_06655, AB3G31_19180, AB3G31_20345.
  Glutaryl-CoA => Crotonoyl-CoA. Glutaryl-CoA + FAD <=> FADH2 + Crotonoyl-CoA + CO2 (R02487, EC 1.3.8.6). Catalysed by glutaryl-CoA dehydrogenase: AB3G31_15560.
  Primary alcohol <=> Aldehyde. Primary alcohol + NAD+ <=> Aldehyde + NADH + H+ (R00623, EC 1.1.1.1). Catalysed by S-(hydroxymethyl)glutathione dehydrogenase / alcohol dehydrogenase: AB3G31_03195, AB3G31_08905, AB3G31_14420.
  Oxidized rubredoxin => Reduced rubredoxin. 2 Reduced rubredoxin + NAD+ + H+ <=> 2 Oxidized rubredoxin + NADH (R02000, EC 1.18.1.1, 1.18.1.3). Catalysed by 3-phenylpropionate/trans-cinnamate dioxygenase ferredoxin reductase component: AB3G31_07020; rubredoxin---NAD+ reductase: AB3G31_19390.

Modules complete in this genome:
  beta-Oxidation, acyl-CoA synthesis (M00086)
  beta-Oxidation (M00087)
